Pathway: Integrated stress response (ISR) signaling pathway - Blastomonas fulva
KEGG pathway bfw04156
Organism: Blastomonas fulva (Prokaryotes > Bacteria > Alphaproteobacteria > Blastomonas)
Derived from the reference map by orthology, which does not show that the pathway is active here.
Class: Cellular Processes > Cell growth and death

[Genes]
- B5J99_05460: tRNA-Met [K14230]
- B5J99_06545: tRNA-Met [K14230]
- B5J99_10810: tRNA-Met [K14230]
- B5J99_12205: tRNA-Met [K14230]
- B5J99_13645: molecular chaperone DnaK [K04043]
- B5J99_15040: molecular chaperone GroEL [K04077; EC 5.6.1.7]
